Oxidoreductases: acting on iron-sulfur proteins as donors (EC 1.18) in the metabolic network rhea_MYCTU of Mycobacterium tuberculosis (strain ATCC 25618 / H37Rv)

- ferredoxin--NADP(+) reductase: 2 oxidized [2Fe-2S]-[ferredoxin] + NADPH <=> 2 reduced [2Fe-2S]-[ferredoxin] + NADP(+) [generic compartment 1]. Genes: fprA or fprB. EC 1.18.1.2
